XMP biosynthesis via de novo pathway in Cryobacterium lactosi

Class: Purine metabolism. Proteins placed by automatic annotation (unreviewed entries).

Sub-pathway: XMP from IMP
Step 1 of 1: IMP dehydrogenase (EC 1.1.1.205). Genes: guaB (E3T61_00160, A0A4R9C1K1)
  IMP + NAD(+) + H2O = XMP + NADH + H(+) [RHEA:11708]
